DUMP biosynthesis in Streptomyces finlayi

Class: Pyrimidine metabolism. Proteins placed by automatic annotation (unreviewed entries).

Sub-pathway: dUMP from dCTP
Step 1 of 1: dCTP deaminase (dUMP-forming) (EC 3.5.4.30). Genes: dcd (F0344_18815, A0A7G7BM36)
  dCTP + 2 H2O = dUMP + NH4(+) + diphosphate [RHEA:19205]

Sub-pathway: dUMP from dCTP (dUTP route)
Step 2 of 2: dUTP diphosphatase (EC 3.6.1.23). Genes: dut (F0344_06845, A0A7G7BG97)
  dUTP + H2O = dUMP + diphosphate + H(+) [RHEA:10248]
